Disease: immunodeficiency-centromeric instability-facial anomalies syndrome
Species: Mus musculus
Database: Rat Genome Database disease ontology annotations
Description: A syndrome characterized by immunodeficiency, rearrangements in the vicinity of the centromeres of chromosomes 1, 9, and 16 and facial anomalies in most cases.
Identifier: DOID:0090007
Synonyms: centromeric instability, immunodeficiency syndrome; ICF syndrome; immunodeficiency syndrome, variable
Parent terms: is a autosomal recessive disease; is a primary immunodeficiency disease; is a Chromosome Aberrations; is a Craniofacial Abnormalities
Child terms with annotated genes: immunodeficiency-centromeric instability-facial anomalies syndrome 1 (1); immunodeficiency-centromeric instability-facial anomalies syndrome 2 (1); immunodeficiency-centromeric instability-facial anomalies syndrome 3 (1); immunodeficiency-centromeric instability-facial anomalies syndrome 4 (1)
Evidence codes: ISO sequence orthology

Genes annotated directly (1):
- Dnmt3b (DNA methyltransferase 3B): ISO from ClinVar PMID:10588719

Further genes annotated to more specific terms (3):
- Cdca7 (cell division cycle associated 7)
- Zbtb24 (zinc finger and BTB domain containing 24)
- Hells (helicase, lymphoid specific)
